# Peroxisome - Bartonella tribocorum BM1374166
KEGG pathway btx04146
Organism: Bartonella tribocorum BM1374166 (Prokaryotes > Bacteria > Alphaproteobacteria > Bartonella)
Genes are placed on KEGG's reference pathway by orthology. The organism may not use every step.
Class: Cellular Processes > Transport and catabolism

## Genes
- icdA (BM1374166_01314): isocitrate dehydrogenase [K00031; EC 1.1.1.42]
- hicd (BM1374166_01889): Homoisocitrate dehydrogenase [K00031; EC 1.1.1.42]
- sodC (BM1374166_01111): superoxide dismutase (Cu-Zn) [K04565; EC 1.15.1.1]
- sodB (BM1374166_00636): superoxide dismutase [K04564; EC 1.15.1.1]
